A pathway in Pan troglodytes.

Interactions:
- Intestines leads to Folic acid (dashed line)
- Folic acid -- Folic acid (catalysed by SLC46A1; linked disease: Heriditary folate malabsorption)
- Folic acid is converted to DHF (catalysed by DHFR; linked disease: DHFR deficiency; PMID 30587505)
- DHF is converted to THF (catalysed by DHFR; PMID 30587505)
- THF is converted to qDHF (catalysed by QDPR; linked disease: QDPRD; PMID 30587505)
- THF + serine is converted to 5,10-Methylene-THF + glycine (catalysed by SHMT2, MTHFD1, SHMT1; linked disease: NEDCASB; Rhea 15483; PMID 30587505)
- THF + N-formimidoyl-L-glutamate is converted to 5-formimino-THF + L-glutamic acid (catalysed by FTCD; linked disease: FIGLU-uria; Rhea 15099)
- qDHF is converted to 7.8-dihydropterin + iminium ion (PMID 30587505)
- 7.8-dihydropterin is converted to p-amino-benzoyl-polyglutamate + formaldehyde (PMID 30587505)
- 5,10-Methylene-THF + dUMP is converted to DHF + dTMP (catalysed by TYMS; Rhea 12105)
- 5,10-Methylene-THF is converted to 5-Methyl-THF (catalysed by MTHFR; linked disease: MTHFR deficiency)
- 5-Methyl-THF + Homocysteine + Vitamin B12 is converted to THF + Methionine (catalysed by MTR)
- 5-Methyl-THF -- 5-Methyl-THF (catalysed by SLC19A1; linked disease: Reduced folate carrier deficiency; Rhea 60461)
- 5-Methyl-THF -- 5-Methyl-THF (catalysed by FOLR1; linked disease: Folate receptor alpha deficiency)
- 5-formimino-THF is converted to 5,10-Methenyl-THF + NH₄⁺ (catalysed by FTCD; linked disease: FIGLU-uria; Rhea 22737)
- 5,10-Methenyl-THF <=> 10-Formyl-THF (catalysed by (MTHFD1, MTHFCH, MTHFD2, MTHFD2L); Rhea 23703)
- 5,10-Methenyl-THF + GAR is converted to THF + Formyl-GAR (catalysed by GARTF)
- 5,10-Methenyl-THF is converted to 5-Formyl-THF (catalysed by SHMT1; Rhea 10490; PMID 30587505)
- 5,10-Methenyl-THF <=> 5,10-Methylene-THF (catalysed by MTHFD1; linked disease: MTHFD1 deficiency)
- 10-Formyl-THF is converted to THF + CO₂ (catalysed by ALDH1L1, ALDH1L2; linked disease: FTHFDH; Rhea 10181)
- 10-Formyl-THF + AICAR is converted to THF + FAICAR (catalysed by ATIC; linked disease: ATIC Deficiency)
- 10-Formyl-THF <=> 5-Formyl-THF (catalysed by FTHFI)
- THF -- THF
- 5-Formyl-THF is converted to 5,10-Methenyl-THF (catalysed by MTHFS; linked disease: MTHFS deficiency; Rhea 10489; PMID 30587505)
- FAICAR leads to [Purine metabolism]
- dTMP leads to [Pyrimidine metabolism]
- Formyl-GAR leads to AICAR (dashed line)
- MTHFD1 leads to MTHFD1 deficiency
- Methionine is converted to SAM
- SAM is converted to SAH + ([DNA methylation], [Protein methylation])
- SAH is converted to Homocysteine

Genes and proteins (19): MTHFD1, QDPR, SHMT1, GART, MTHFS, SLC46A1, FOLR1, ATIC, TYMS, ALDH1L1, MTR, SHMT2, FTCD, DHFR, MTHFR, SLC19A1, ALDH1L2, MTHFD2, MTHFD2L

Metabolites: SAM (CHEBI:67040), serine (CHEBI:17115), THF (CHEBI:20506), 5-Methyl-THF (CHEBI:15641), NH₄⁺ (CHEBI:28938), L-glutamic acid (CHEBI:16015), SAH (CHEBI:16680), CO₂ (CHEBI:16526), glycine (CHEBI:15428), N-formimidoyl-L-glutamate (CHEBI:58928), Homocysteine (CHEBI:17230), DHF (CHEBI:15633), Methionine (CHEBI:16643), Folic acid (CHEBI:27470), 5,10-Methylene-THF (CHEBI:1989), Vitamin B12 (CHEBI:30411), 5-formimino-THF (CHEBI:15639), 5,10-Methenyl-THF (CHEBI:15638), GAR (CHEBI:18349), Formyl-GAR (CHEBI:18272), AICAR (CHEBI:2030), FAICAR (CHEBI:18381), 10-Formyl-THF (CHEBI:15637), 5-Formyl-THF (CHEBI:15640), dTMP (CHEBI:17013), dUMP (CHEBI:17622), qDHF (Wikidata Q117085463), p-amino-benzoyl-polyglutamate, 7.8-dihydropterin (CHEBI:64277), iminium ion (CHEBI:35286), formaldehyde (CHEBI:1684)

Pathway name: Disorders of folate metabolism and transport
Organism: Pan troglodytes. WikiPathways WP4259.
This pathway was inferred from Homo sapiens pathway WP4259.gpml (WP4259_r140805) with a 86.0% conversion rate.
Classified as: vitamin metabolic disorder; hepatocyte; vitamin B12 deficiency; cerebral folate receptor alpha deficiency; disease pathway; methylenetetrahydrofolate reductase deficiency pathway; glutamate formiminotransferase deficiency; megaloblastic anemia; central nervous system neuron; folate metabolic pathway

Folates play an essential role in one-carbon methyl transfer reactions, mediating several biological processes (e.g. DNA synthesis, epigentics by methylation, embryonic central nervous system development, cata-/anabolism of amino acids, and anabolism of thymidines, purines, and neurotransmitters. The biologically active folic acid derivative is 5,6,7,8-tetrahydrofolate (THF). Dietary folate is absorbed in the intestine, and stored in the liver for few months. [rephrased from chapter 10 of Blau et al, ISBN 3642403360 (978-3642403361)]. 

For more detail on MTHFR deficiency, please visit WP4288.

Linked pathways: Pyrimidine metabolism; DNA methylation; Purine metabolism; Protein methylation
Diagram labels: Legend; Disease; Metabolite; Protein; Pathway; Conversion; Stimulation; Liver; Catalysis; spontaneous; Connection to disease; Brain
Notes on components:
- MTHFD1: Found based on EC code for MTHFCH, information in UniProt describes this reaction.
- MTHFCH: MTHFCH: methenyl-THF cyclohydrolase
- N-formimidoyl-L-glutamate: Based on Rhea, the side metabolite is not Histidine
- FOLR1: AKA Folate receptor alpha
- ATIC: AKA ATIC, PURH
- ALDH1L1: AKA FTHFD, cytosolic
- SHMT2: AKA SHMT2; Rhea and UniProt confirm the '2' addition, whereas the Blau book chapter only mentions SHMT.
- qDHF: AKA quinoid DHF; SMILES: Nc1-n=C2NCC(CNc3ccc(cc3)C(=O)N[C@@H](CCC(O)=O)C(O)=O)N=c2C(=O)N=1
- p-amino-benzoyl-polyglutamate: Reference [PMID:30587505] does not provide info on stereochemistry
- 7.8-dihydropterin: Reference [PMID:30587505] does not provide info on stereochemistry
- SLC19A1: AKA Folate receptor alpha
- ALDH1L2: AKA FTHFD, mitochondrial
- MTHFD2: Found based on EC code for MTHFCH, information in UniProt describes this reaction.
- MTHFD2L: Found based on EC code for MTHFCH, information in UniProt describes this reaction.
Literature for components:
- p-amino-benzoyl-polyglutamate: PMID 30587505
- 7.8-dihydropterin: PMID 30587505
References:
- Fernando Scaglia et al. (2014) Disorders of Folate Metabolism and Transport Physician's Guide to the Diagnosis, Treatment, and Follow-Up of Inherited Metabolic diseases, chapter 10. ISBN 9783642403361
- Yuxiang Zheng et al. (2019) Toward a better understanding of folate metabolism in health and disease J Exp Med .. PMID 30587505